A KEGG organism pathway
Organism: Oryza brachyantha (malo sina) (Eukaryotes > Plants > Monocots > Grass family)
Projected from a reference pathway through KEGG orthologs, so not all of it need apply to this organism.

[Interactions and regulation (reference wiring, genes placed by orthology)]
- Key: -> activation, -| inhibition, => induced expression, =| repressed expression, --- binding, -+- dissociation, ..> indirect effect, -/- lost interaction, ... state change.
- 102716142 [RAB5C]/102709418 [RAB5C] --- 102711258 [PIK3C3]
- 102711749 [RAB7A] group (102711749 [RAB7A], 102699437 [RAB7A], 102699784 [RAB7A], 102706475 [RAB7A]) --- the complex of 102717781 [TUBA] group (102717781 [TUBA], 102703378 [TUBA], 102720966 [TUBA], 102699486 [TUBA], 102713379 [TUBA], 102710062 [TUBA]) + 102715059 [TUBB] group (102715059 [TUBB], 102717568 [TUBB], 102722737 [TUBB], 102720311 [TUBB], 102700312 [TUBB], 102703567 [TUBB], 102705253 [TUBB], 102709470 [TUBB])
- 102717781 [TUBA] group --- 102715059 [TUBB] group

[Genes]
- 102719008: syntaxin-81 [K08492]
- 102705237: 25.3 kDa vesicle transport protein [K08517]
- 102716142: ras-related protein Rab5-like [K07889]
- 102709418: ras-related protein Rab5A [K07889]
- 102711258: phosphatidylinositol 3-kinase, root isoform [K00914; EC 2.7.1.137]
- 102707743: V-type proton ATPase catalytic subunit A-like [K02145; EC 7.1.2.2]
- 102699316: V-type proton ATPase catalytic subunit A [K02145; EC 7.1.2.2]
- 102708384: V-type proton ATPase subunit B 2-like isoform X2 [K02147]
- 102700533: V-type proton ATPase subunit B 1 [K02147]
- 102705351: V-type proton ATPase subunit C [K02148]
- 121054217: V-type proton ATPase subunit D [K02149]
- 121055159: V-type proton ATPase subunit D-like [K02149]
- 102715984: V-type proton ATPase subunit E-like [K02150]
- 102720555: V-type proton ATPase subunit E [K02150]
- 102701171: V-type proton ATPase subunit E-like [K02150]
- 102706448: V-type proton ATPase subunit F [K02151]
- 102717056: V-type proton ATPase subunit F-like [K02151]
- 102706723: V-type proton ATPase subunit G1-like isoform X2 [K02152]
- 102710200: V-type proton ATPase subunit G1-like [K02152]
- 102721123: V-type proton ATPase subunit a1 [K02154]
- 102710189: V-type proton ATPase subunit a3-like [K02154]
- 102704917: V-type proton ATPase subunit a3-like [K02154]
- 102719153: probable V-type proton ATPase subunit d [K02146]
- 102719502: probable V-type proton ATPase subunit H [K02144]
- 102719266: V-type proton ATPase 16 kDa proteolipid subunit-like [K02155]
- 102711860: V-type proton ATPase 16 kDa proteolipid subunit-like [K02155]
- 102712255: V-type proton ATPase 16 kDa proteolipid subunit-like [K02155]
- 102715713: V-type proton ATPase 16 kDa proteolipid subunit [K02155]
- 102714789: V-type proton ATPase 16 kDa proteolipid subunit [K02155]
- 102706329: V-type proton ATPase subunit c''2-like [K03661]
- 102711349: V-type proton ATPase subunit c''2 [K03661]
- 102711749: ras-related protein Rab7 [K07897; EC 3.6.5.2]
- 102699437: ras-related protein Rab7 [K07897; EC 3.6.5.2]
- 102699784: ras-related protein Rab7-like [K07897; EC 3.6.5.2]
- 102706475: ras-related protein Rab7 isoform X1 [K07897; EC 3.6.5.2]
- 102717781: tubulin alpha-2 chain-like [K07374]
- 102703378: beta-hexosaminidase 2 [K07374]
- 102720966: tubulin alpha-1 chain [K07374]
- 102699486: tubulin alpha-1 chain [K07374]
- 102713379: tubulin alpha-3 chain [K07374]
- 102710062: tubulin alpha-3 chain [K07374]
- 102715059: tubulin beta-1 chain [K07375]
- 102717568: tubulin beta-4 chain [K07375]
- 102722737: tubulin beta-5 chain [K07375]
- 102720311: tubulin beta-7 chain [K07375]
- 102700312: tubulin beta-2 chain [K07375]
- 102703567: tubulin beta-8 chain [K07375]
- 102705253: tubulin beta-1 chain-like [K07375]
- 102709470: tubulin beta-3 chain [K07375]
- 107304042: putative 1-phosphatidylinositol-3-phosphate 5-kinase FAB1D [K00921; EC 2.7.1.150]
- 102715099: 1-phosphatidylinositol-3-phosphate 5-kinase FAB1A-like isoform X1 [K00921; EC 2.7.1.150]
- 102713552: putative 1-phosphatidylinositol-3-phosphate 5-kinase FAB1C [K00921; EC 2.7.1.150]
- 102719611: putative 1-phosphatidylinositol-3-phosphate 5-kinase FAB1D [K00921; EC 2.7.1.150]
- 102701848: 1-phosphatidylinositol-3-phosphate 5-kinase FAB1B-like isoform X1 [K00921; EC 2.7.1.150]
- 102711453: putative 1-phosphatidylinositol-3-phosphate 5-kinase FAB1C [K00921; EC 2.7.1.150]
- 102708455: putative 1-phosphatidylinositol-3-phosphate 5-kinase FAB1D [K00921; EC 2.7.1.150]
- 102702272: protein transport protein Sec61 subunit alpha-like [K10956]
- 102720411: protein transport protein Sec61 subunit alpha-like [K10956]
- 102717822: protein transport protein Sec61 subunit alpha-like isoform X2 [K10956]
- 102718200: preprotein translocase subunit SECY, chloroplastic [K10956]
- 102721693: protein transport protein Sec61 subunit alpha-like [K10956]
- 102720103: protein transport protein Sec61 subunit beta [K09481]
- 121056008: protein transport protein Sec61 subunit beta-like [K09481]
- 102717490: calreticulin-3-like [K08057]
- 102722661: calreticulin-like [K08057]
- 102721552: calreticulin-3-like [K08057]
- 102716147: calreticulin [K08057]
- 102718354: calnexin homolog [K08054]
- 102702221: rac-like GTP-binding protein 1 [K04392]
- 102713873: rac-like GTP-binding protein 7 [K04392]
- 102719648: rac-like GTP-binding protein 3 [K04392]
- 102711126: rac-like GTP-binding protein 6 [K04392]
- 102703969: rac-like GTP-binding protein 2 [K04392]
- 102703785: rac-like GTP-binding protein 4 isoform X2 [K04392]

This pathway is Phagosome - Oryza brachyantha (malo sina).
KEGG pathway obr04145
Class: Cellular Processes > Transport and catabolism
